Reactions with no subsystem in Drosophila melanogaster (part 5 of 10)
Subsystem of BMID000000141998_fly (Mouse-GEM), a genome-scale metabolic model of Drosophila melanogaster. It holds 1254 reactions and 1776 genes.

reaction | equation | compartment | EC | gene rule | PMID
MNXR19964_i: 1 N(6)-acetyl-L-lysine zwitterion + 1 a deacetylated histone = 1 an acetylated histone | N(6)-acetyl-L-lysine zwitterion + a deacetylated histone <=> an acetylated histone | intracellular | 3.5.1.98 | MetaCyc_FBGN0015610_MONOMER_i or MetaCyc_FBGN0041210_MONOMER_i or MetaCyc_FBGN0026428_MONOMER_i or MetaCyc_FBGN0015805_MONOMER_i or MetaCyc_FBGN0010825_MONOMER_i or MetaCyc_FBGN0051119_MONOMER_i or MetaCyc_FBGN0025825_MONOMER_i or MetaCyc_FBGN0024291_MONOMER_i | -
MNXR19386_i: 1 CoA + 1 CO(2) + 1 an acetoacetyl-[acp] = 1 acetyl-CoA(4-) + 1 a malonyl-[acp] | CO(2) + CoA + an acetoacetyl-[acp] <=> acetyl-CoA(4-) + a malonyl-[acp] | intracellular | 2.3.1.180 | - | -
RXN-9649 | a malonyl-[acp] + a hexanoyl-[acp] <=> CO(2) + holo-[acyl-carrier protein] + a 3-oxo-octanoyl-[acp] | intracellular | - | MetaCyc_FBGN0037356_MONOMER_i or MetaCyc_FBGN0042627_MONOMER_i | -
MNXR37881_i: 1 CO(2) + 1 a 3-oxo-octanoyl-[acp] + 1 holo-[acyl-carrier protein] = 1 a malonyl-[acp] + 1 a hexanoyl-[acp] | CO(2) + holo-[acyl-carrier protein] + a 3-oxo-octanoyl-[acp] <=> a malonyl-[acp] + a hexanoyl-[acp] | intracellular | 2.3.1.41 | MetaCyc_FBGN0037356_MONOMER_i or MetaCyc_FBGN0042627_MONOMER_i | -
MNXR36837_i: 1 CO(2) + 1 a 3-oxoacyl-[acp] + 1 holo-[acyl-carrier protein] = 1 a 2,3,4-saturated fatty acyl-[acp] + 1 a malonyl-[acp] | CO(2) + holo-[acyl-carrier protein] + a 3-oxoacyl-[acp] <=> a malonyl-[acp] + a 2,3,4-saturated fatty acyl-[acp] | intracellular | 2.3.1.41 | MetaCyc_FBGN0037356_MONOMER_i or MetaCyc_FBGN0042627_MONOMER_i | -
MNXR20331_i: 1 H(+) + 1 a trans-2-enoyl-[acyl-carrier protein] + 1 NADPH = 1 NADP(+) + 1 a 2,3,4-saturated fatty acyl-[acp] | H(+) + NADPH + a trans-2-enoyl-[acyl-carrier protein] <=> NADP(+) + a 2,3,4-saturated fatty acyl-[acp] | intracellular | 1.3.1.10 | - | -
MNXR20330_i: 1 H(+) + 1 NADH(2-) + 1 a trans-2-enoyl-[acyl-carrier protein] = 1 a 2,3,4-saturated fatty acyl-[acp] + 1 NAD(+) | H(+) + NADH(2-) + a trans-2-enoyl-[acyl-carrier protein] <=> NAD(+) + a 2,3,4-saturated fatty acyl-[acp] | intracellular | 1.3.1.9 | - | -
MNXR37190_i: 1 H(+) + 1 NADH(2-) + 1 beta-D-fructofuranose 6-phosphate(2-) = 1 NAD(+) + 1 D-mannitol 1-phosphate | H(+) + NADH(2-) + beta-D-fructofuranose 6-phosphate(2-) <=> NAD(+) + D-mannitol 1-phosphate | intracellular | 1.1.1.17 | - | -
MNXR33003_i: 1 H2O + 1 D-mannitol 1-phosphate = 1 D-mannitol + 1 phosphate | H2O + D-mannitol 1-phosphate <=> phosphate + D-mannitol | intracellular | 3.1.3.22 | - | -
MNXR33250_i: 1 H(+) + 1 D-mannopyranose 6-phosphate(2-) + 1 NADPH = 1 NADP(+) + 1 D-mannitol 1-phosphate | H(+) + NADPH + D-mannopyranose 6-phosphate(2-) <=> NADP(+) + D-mannitol 1-phosphate | intracellular | 1.1.1.224 | - | -
MNXR61469_i: 1 H(+) + 1 3-oxo-Delta(4)-steroid + 1 NADPH = 1 a 3-oxo-5-Œ±-steroid + 1 NADP(+) | H(+) + NADPH + 3-oxo-Delta(4)-steroid <=> NADP(+) + a 3-oxo-5-Œ±-steroid | intracellular | 1.3.1.22 | MetaCyc_FBGN0032014_MONOMER_i | -
RXN-7183 | H2O + NADP(+) + (S)-1-pyrroline-5-carboxylate => H(+) + NADPH + L-glutamate | intracellular | - | MetaCyc_FBGN0053092_MONOMER_i or MetaCyc_FBGN0036403_MONOMER_i or MetaCyc_FBGN0037138_MONOMER_i | -
RXN-3742 | ATP + L-glutamate <=> ADP + phosphate + a folylpolyglutamate(n): | intracellular | - | MetaCyc_FBGN0030407_MONOMER_i or MetaCyc_FBGN0051773_MONOMER_i | -
RXN490-3617 | ATP + L-glutamine zwitterion + L-aspartyl-tRNA(Asn) <=> ADP + phosphate + L-glutamate + Asn-tRNA(Asn) | intracellular | - | MetaCyc_FBGN0038803_MONOMER_i or MetaCyc_FBGN0039153_MONOMER_i or MetaCyc_FBGN0086360_MONOMER_i | -
MNXR61769_i: 1 a peptide + 1 L-glutamate = 1 a protein-Œ≥-glutamate | L-glutamate + a peptide <=> a protein-Œ≥-glutamate | intracellular | 3.4.19.9 | MetaCyc_FBGN0052154_MONOMER_i or MetaCyc_FBGN0052155_MONOMER_i | -
MNXR63293_i: 1 H2O + 1 3-ammoniopropanal + 1 NADP(+) = 2 H(+) + 1 beta-alanine zwitterion + 1 NADPH | H2O + NADP(+) + 3-ammoniopropanal <=> 2 H(+) + NADPH + beta-alanine zwitterion | intracellular | 1.2.1.- | MetaCyc_FBGN0051075_MONOMER_i or MetaCyc_FBGN0036857_MONOMER_i or MetaCyc_FBGN0012036_MONOMER_i | -
MNXR22737_i: 1 H(+) + 1 (R)-pantothenate = 1 beta-alanine zwitterion + 1 (R)-pantolactone | H(+) + (R)-pantothenate <=> beta-alanine zwitterion + (R)-pantolactone | intracellular | 6.3.2.- | - | -
MNXR22667_i: 1 H(+) + 1 H2O + 1 NADP(+) + 1 2-methylpropionitrile = 1 NADPH + 1 (Z)-2-methylpropanal oxime | H2O + H(+) + NADP(+) + 2-methylpropionitrile <=> NADPH + (Z)-2-methylpropanal oxime | intracellular | 1.14.13.- | - | -
MNXR7089_i: 1 H(+) + 1 NADPH + 1 ketone = 1 a secondary alcohol + 1 NADP(+) | H(+) + NADPH + ketone <=> NADP(+) + a secondary alcohol | intracellular | 1.1.1.184 | MetaCyc_FBGN0026268_MONOMER_i or MetaCyc_FBGN0030026_MONOMER_i or MetaCyc_FBGN0034500_MONOMER_i | -
MNXR56583_i: 1 H(+) + 1 Sepiapterin + 1 NADPH = 1 NADP(+) + 1 L-erythro-7,8-dihydrobiopterin | H(+) + NADPH + Sepiapterin <=> NADP(+) + L-erythro-7,8-dihydrobiopterin | intracellular | 1.1.1.153 | MetaCyc_FBGN0014032_MONOMER_i or MetaCyc_FBGN0023506_MONOMER_i | -
MNXR63211_i: 1 H(+) + 1 vestitone + 1 NADPH = 1 NADP(+) + 1 7,2'-dihydroxy-4'-methoxy-isoflavanol | H(+) + NADPH + vestitone <=> NADP(+) + 7,2'-dihydroxy-4'-methoxy-isoflavanol | intracellular | 1.1.1.246 | - | -
MNXR63212_i: 1 medicarpin + 1 H2O = 1 7,2'-dihydroxy-4'-methoxy-isoflavanol | H2O + medicarpin <=> 7,2'-dihydroxy-4'-methoxy-isoflavanol | intracellular | 4.2.1.- | - | -
MNXR36693_i: 1 H(+) + 1 7-oxosteroid + 1 NADPH = 1 A 7beta-hydroxysteroid + 1 NADP(+) | H(+) + NADPH + 7-oxosteroid <=> NADP(+) + A 7beta-hydroxysteroid | intracellular | 1.1.1.201 | MetaCyc_FBGN0021765_MONOMER_i | -
MNXR6798_i: 1 H(+) + 1 4,4-dimethyl-5alpha-cholest-7-en-3beta-ol + 1 dioxygen + 1 NADPH = 1 4beta-(hydroxymethyl)-4alpha-methyl-5alpha-cholest-7-en-3beta-ol + 1 H2O + 1 NADP(+) | H(+) + NADPH + dioxygen + 4,4-dimethyl-5alpha-cholest-7-en-3beta-ol <=> H2O + NADP(+) + 4beta-(hydroxymethyl)-4alpha-methyl-5alpha-cholest-7-en-3beta-ol | intracellular | 1.14.13.72 | MetaCyc_FBGN0030485_MONOMER_i or MetaCyc_FBGN0030509_MONOMER_i | -
MNXR6799_i: 1 H(+) + 1 4beta-(hydroxymethyl)-4alpha-methyl-5alpha-cholest-7-en-3beta-ol + 1 dioxygen + 1 NADPH = 1 3beta-hydroxy-4beta-methyl-5alpha-cholest-7-ene-4alpha-carbaldehyde + 2 H2O + 1 NADP(+) | H(+) + NADPH + dioxygen + 4beta-(hydroxymethyl)-4alpha-methyl-5alpha-cholest-7-en-3beta-ol <=> 2 H2O + NADP(+) + 3beta-hydroxy-4beta-methyl-5alpha-cholest-7-ene-4alpha-carbaldehyde | intracellular | 1.14.13.72 | MetaCyc_FBGN0030485_MONOMER_i or MetaCyc_FBGN0030509_MONOMER_i | -
MNXR6800_i: 1 H2O + 1 NADP(+) + 1 3beta-hydroxy-4beta-methyl-5alpha-cholest-7-ene-4alpha-carboxylate = 1 3beta-hydroxy-4beta-methyl-5alpha-cholest-7-ene-4alpha-carbaldehyde + 1 dioxygen + 1 NADPH | H2O + NADP(+) + 3beta-hydroxy-4beta-methyl-5alpha-cholest-7-ene-4alpha-carboxylate <=> NADPH + dioxygen + 3beta-hydroxy-4beta-methyl-5alpha-cholest-7-ene-4alpha-carbaldehyde | intracellular | 1.14.13.72 | MetaCyc_FBGN0030485_MONOMER_i or MetaCyc_FBGN0030509_MONOMER_i | -
MNXR26467_i: 1 H(+) + 1 urate + 1 H2O + 1 dioxygen = 1 5-hydroxyisouric acid + 1 hydrogen peroxide | H2O + H(+) + dioxygen + urate => hydrogen peroxide + 5-hydroxyisouric acid | intracellular | 1.7.3.3 | MetaCyc_FBGN0003961_MONOMER_i | -
MNXR14298_i: 1 H(+) + 1 dioxygen + 1 NADPH + 1 geraniol = 1 (6E)-8-hydroxygeraniol + 1 H2O + 1 NADP(+) | H(+) + NADPH + dioxygen + geraniol <=> H2O + NADP(+) + (6E)-8-hydroxygeraniol | intracellular | 1.14.13.152, 1.14.13.- | - | -
MNXR63359_i: 1 H(+) + 1 3,4-dihydroxyphenylpyruvate + 1 NADPH = 1 (2R)-3-(3,4-dihydroxyphenyl)lactate + 1 NADP(+) | H(+) + NADPH + 3,4-dihydroxyphenylpyruvate <=> NADP(+) + (2R)-3-(3,4-dihydroxyphenyl)lactate | intracellular | 1.1.1.237 | - | -
MNXR63615_i: 1 H(+) + 1 L-arabinono-1,4-lactone + 1 NADPH = 1 L-arabinopyranose + 1 NADP(+) | H(+) + NADPH + L-arabinono-1,4-lactone <=> NADP(+) + L-arabinopyranose | intracellular | 1.1.1.- | - | -
MNXR5440_i: 1 L-ribulose = 1 L-arabinopyranose | L-ribulose <=> L-arabinopyranose | intracellular | 5.3.1.4 | - | -
MNXR63357_i: 1 H2O + 1 (R)-rosmarinate + 1 NADP(+) = 1 H(+) + 1 caffeoyl-4'-hydroxyphenyllactate + 1 dioxygen + 1 NADPH | H2O + NADP(+) + (R)-rosmarinate <=> H(+) + NADPH + dioxygen + caffeoyl-4'-hydroxyphenyllactate | intracellular | - | - | -
MNXR22880_i: 1 H(+) + 1 dioxygen + 1 NADPH + 1 4-coumaroyl-4'-hydroxyphenyllactate = 1 caffeoyl-4'-hydroxyphenyllactate + 1 H2O + 1 NADP(+) | H(+) + NADPH + dioxygen + 4-coumaroyl-4'-hydroxyphenyllactate <=> H2O + NADP(+) + caffeoyl-4'-hydroxyphenyllactate | intracellular | - | - | -
MNXR32674_i: 1 H(+) + 1 NADPH + 1 aldehydo-D-xylose = 1 NADP(+) + 1 xylitol | H(+) + NADPH + aldehydo-D-xylose <=> NADP(+) + xylitol | intracellular | 1.1.1.-, 1.1.1.21, 1.1.1.307 | - | -
MNXR22876_i: 1 H2O + 1 gibberellin A3(1-) + 1 NADP(+) = 1 H(+) + 1 dioxygen + 1 GA7 + 1 NADPH | H2O + NADP(+) + gibberellin A3(1-) <=> H(+) + NADPH + dioxygen + GA7 | intracellular | 1.14.11.- | - | -
MNXR63353_i: 2 H2O + 1 GA7 + 1 an oxidized electron acceptor = 1 gibberellin A4 + 1 AH2 + 1 dioxygen | 2 H2O + an oxidized electron acceptor + GA7 <=> AH2 + dioxygen + gibberellin A4 | intracellular | 1.3.3.- | - | -
MNXR64003_i: 1 H(+) + 1 gibberellin A4 + 1 dioxygen + 1 NADPH = 1 gibberellin A1(1-) + 1 H2O + 1 NADP(+) | H(+) + NADPH + dioxygen + gibberellin A4 <=> H2O + NADP(+) + gibberellin A1(1-) | intracellular | 1.14.11.- | - | -
MNXR63651_i: 1 H(+) + 1 NADPH + 1 malonyl-CoA = 1 CoA + 1 3-oxopropanoate + 1 NADP(+) | H(+) + NADPH + malonyl-CoA <=> NADP(+) + CoA + 3-oxopropanoate | intracellular | 1.2.1.75 | - | -
MNXR61324_i: 1 H(+) + 1 [(1R)-2,2,3-trimethyl-5-oxocyclopent-3-enyl]acetyl-CoA + 1 dioxygen + 1 NADPH = 1 [(2R)-3,3,4-trimethyl-6-oxo-3,6-dihydro-1H-pyran-2-yl]acetyl-CoA + 1 H2O + 1 NADP(+) | H(+) + NADPH + dioxygen + [(1R)-2,2,3-trimethyl-5-oxocyclopent-3-enyl]acetyl-CoA <=> H2O + NADP(+) + [(2R)-3,3,4-trimethyl-6-oxo-3,6-dihydro-1H-pyran-2-yl]acetyl-CoA | intracellular | 1.14.13.160 | - | -
MNXR61596_i: 1 NADP(+) + 1 L-argininium(1+) = 1 a protein-Nœâ-(ADP-D-ribosyl)-L-arginine + 1 nicotinamide | NADP(+) + L-argininium(1+) <=> nicotinamide + a protein-Nœâ-(ADP-D-ribosyl)-L-arginine | intracellular | 2.4.2.31 | MetaCyc_FBGN0013749_MONOMER_i or MetaCyc_FBGN0013750_MONOMER_i | -
MNXR11688_i: 1 H2O + 1 3-cyanopyridine = 1 nicotinamide | H2O + 3-cyanopyridine <=> nicotinamide | intracellular | 4.2.1.84 | - | -
MNXR20577_i: 1 H(+) + 1 a ADP-D-ribosyl acceptor + 1 nicotinamide = 1 a ADP-D-ribosyl acceptor + 1 NAD(+) | H(+) + nicotinamide <=> NAD(+) + a ADP-D-ribosyl acceptor | intracellular | 2.4.2.30 | MetaCyc_FBGN0010247_MONOMER_i or MetaCyc_FBGN0027508_MONOMER_i | -
MNXR23380_i: 1 H(+) + 1 NADH(2-) + 1 hydroxyacetone = 1 (S)-propane-1,2-diol + 1 NAD(+) | H(+) + NADH(2-) + hydroxyacetone <=> NAD(+) + (S)-propane-1,2-diol | intracellular | - | - | -
MNXR22908_i: 1 H(+) + 1 NADH(2-) + 1 2-methylbutanal = 1 2-methylbutan-1-ol + 1 NAD(+) | H(+) + NADH(2-) + 2-methylbutanal <=> NAD(+) + 2-methylbutan-1-ol | intracellular | 1.1.1.1 | MetaCyc_FBGN0011768_MONOMER_i or MetaCyc_FBGN0011693_MONOMER_i or MetaCyc_FBGN0036620_MONOMER_i or MetaCyc_FBGN0042137_MONOMER_i or MetaCyc_FBGN0017482_MONOMER_i or MetaCyc_FBGN0000055_MONOMER_i or MetaCyc_FBGN0000056_MONOMER_i or MetaCyc_FBGN0000640_MONOMER_i | -
MNXR4977_i: 1 H(+) + 1 NADH(2-) + 1 D-tagaturonate = 1 D-altronate + 1 NAD(+) | H(+) + NADH(2-) + D-tagaturonate <=> NAD(+) + D-altronate | intracellular | 1.1.1.58 | - | -
MNXR22914_i: 1 H(+) + 1 NADH(2-) + 1 3-methylthiopropanal = 1 3-methylthiopropanol + 1 NAD(+) | H(+) + NADH(2-) + 3-methylthiopropanal <=> NAD(+) + 3-methylthiopropanol | intracellular | 1.1.1.1 | MetaCyc_FBGN0011768_MONOMER_i or MetaCyc_FBGN0011693_MONOMER_i or MetaCyc_FBGN0036620_MONOMER_i or MetaCyc_FBGN0042137_MONOMER_i or MetaCyc_FBGN0017482_MONOMER_i or MetaCyc_FBGN0000055_MONOMER_i or MetaCyc_FBGN0000056_MONOMER_i or MetaCyc_FBGN0000640_MONOMER_i | -
MNXR20192_i: 1 H(+) + 1 NADH(2-) + 1 3-dehydrocarnitine = 1 (R)-carnitine + 1 NAD(+) | H(+) + NADH(2-) + 3-dehydrocarnitine <=> NAD(+) + (R)-carnitine | intracellular | 1.1.1.108 | - | -
MNXR7768_i: 1 (R)-carnitine + 1 octanoyl-CoA(4-) = 1 CoA + 1 (S)-octanoylcarnitine | octanoyl-CoA(4-) + (R)-carnitine <=> CoA + (S)-octanoylcarnitine | intracellular | 2.3.1.137 | MetaCyc_FBGN0039543_MONOMER_i | -
MNXR19210_i: 1 CO(2) + 1 (R)-carnitine + 1 succinate(2-) = 1 2-oxoglutarate + 1 dioxygen + 1 4-(trimethylammonio)butanoate | CO(2) + succinate(2-) + (R)-carnitine => 2-oxoglutarate + dioxygen + 4-(trimethylammonio)butanoate | intracellular | 1.14.11.1 | MetaCyc_FBGN0014903_MONOMER_i or MetaCyc_FBGN0030575_MONOMER_i or MetaCyc_FBGN0038795_MONOMER_i or MetaCyc_FBGN0033830_MONOMER_i | -
MNXR37807_i: 1 CO(2) + 1 succinate(2-) + 1 formaldehyde + 1 a [protein]-L-lysine = 1 2-oxoglutarate + 1 dioxygen + 1 protein N6-methyl-L-lysine | CO(2) + succinate(2-) + formaldehyde + a [protein]-L-lysine <=> 2-oxoglutarate + dioxygen + protein N6-methyl-L-lysine | intracellular | - | MetaCyc_FBGN0033233_MONOMER_i or MetaCyc_FBGN0053182_MONOMER_i | -
MNXR62060_i: 1 CO(2) + 1 succinate(2-) + 1 peptide-3-hydroxy-L-aspartate = 1 a [protein]-L-aspartate + 1 2-oxoglutarate + 1 dioxygen | CO(2) + succinate(2-) + peptide-3-hydroxy-L-aspartate <=> 2-oxoglutarate + dioxygen + a [protein]-L-aspartate | intracellular | 1.14.11.16 | MetaCyc_FBGN0034075_MONOMER_i | -
MNXR19607_i: 2 H(+) + 1 a [2-oxoglutarate dehydrogenase E2 protein] N6-lipoyl-L-lysine + 1 2-oxoglutarate = 1 a [2-oxoglutarate dehydrogenase E2 protein] N6-S-succinyldihydrolipoyl-L-lysine + 1 CO(2) | 2 H(+) + 2-oxoglutarate + a [2-oxoglutarate dehydrogenase E2 protein] N6-lipoyl-L-lysine => CO(2) + a [2-oxoglutarate dehydrogenase E2 protein] N6-S-succinyldihydrolipoyl-L-lysine | intracellular | 1.2.4.2 | MetaCyc_FBGN0039827_MONOMER_i or MetaCyc_FBGN0010352_MONOMER_i or MetaCyc_FBGN0035240_MONOMER_i | -
MNXR1784_i: 1 H(+) + 1 3-decaprenyl-4-hydroxy-5-methoxybenzoate = 1 CO(2) + 1 2-decaprenyl-6-methoxyphenol | H(+) + 3-decaprenyl-4-hydroxy-5-methoxybenzoate <=> CO(2) + 2-decaprenyl-6-methoxyphenol | intracellular | 4.1.1.- | - | -
MNXR23722_i: 1 H2O + 1 NADP(+) + 1 2-decaprenyl-6-methoxyhydroquinone = 1 H(+) + 1 dioxygen + 1 2-decaprenyl-6-methoxyphenol + 1 NADPH | H2O + NADP(+) + 2-decaprenyl-6-methoxyhydroquinone <=> H(+) + NADPH + dioxygen + 2-decaprenyl-6-methoxyphenol | intracellular | 1.14.13.- | - | -
MNXR11026_i: 1 H2O + 1 benzaldehyde + 1 dioxygen = 1 H(+) + 1 benzoate + 1 hydrogen peroxide | H2O + dioxygen + benzaldehyde <=> H(+) + hydrogen peroxide + benzoate | intracellular | 1.2.3.9 | - | -
MNXR37809_i: 2 H(+) + 1 dioxygen + 1 L-tryptophan zwitterion = 1 N-formylkynurenine | 2 H(+) + dioxygen + L-tryptophan zwitterion => N-formylkynurenine | intracellular | 1.13.11.11, 1.13.11.52 | MetaCyc_FBGN0003965_MONOMER_i | -
MNXR37029_i: 1 H2O + 1 N-formylkynurenine = 3 H(+) + 1 L-kynurenine zwitterion + 1 formate | H2O + N-formylkynurenine => 3 H(+) + formate + L-kynurenine zwitterion | intracellular | 3.5.1.9 | MetaCyc_FBGN0001304_MONOMER_i or MetaCyc_FBGN0001305_MONOMER_i | -
MNXR23049_i: 1 H2O + 1 dioxygen + 1 heptanal = 1 H(+) + 1 hydrogen peroxide + 1 heptanoate | H2O + dioxygen + heptanal <=> H(+) + hydrogen peroxide + heptanoate | intracellular | 1.2.3.1 | MetaCyc_FBGN0000065_MONOMER_i | -
MNXR5137_i: 1 5,6,7,8-tetrahydrobiopterin + 1 dioxygen + 1 L-tryptophan zwitterion = 1 4a-hydroxytetrahydrobiopterin + 1 5-hydroxy-L-tryptophan zwitterion | dioxygen + 5,6,7,8-tetrahydrobiopterin + L-tryptophan zwitterion => 5-hydroxy-L-tryptophan zwitterion + 4a-hydroxytetrahydrobiopterin | intracellular | 1.14.16.4 | MetaCyc_FBGN0001208_MONOMER_i or MetaCyc_FBGN0035187_MONOMER_i | -
DIHYDROOROTOX-RXN | dioxygen + (S)-dihydroorotate <=> hydrogen peroxide + orotate | intracellular | - | MetaCyc_FBGN0086450_MONOMER_i or MetaCyc_FBGN0000447_MONOMER_i | -
MNXR49242_i: 1 orotate + 1 an electron-transfer-related quinol = 1 (S)-dihydroorotate + 1 an electron-transfer-related quinone | orotate + an electron-transfer-related quinol <=> (S)-dihydroorotate + an electron-transfer-related quinone | intracellular | 1.3.5.2 | MetaCyc_FBGN0086450_MONOMER_i or MetaCyc_FBGN0000447_MONOMER_i | -
MNXR7112_i: 1 H2O + 1 N,N-dimethylaniline N-oxide + 1 NADP(+) = 1 H(+) + 1 dioxygen + 1 N,N-dimethylaniline + 1 NADPH | H2O + NADP(+) + N,N-dimethylaniline N-oxide <=> H(+) + NADPH + dioxygen + N,N-dimethylaniline | intracellular | 1.14.13.8 | MetaCyc_FBGN0033079_MONOMER_i or MetaCyc_FBGN0034943_MONOMER_i | -
MNXR22668_i: 1 H2O + 1 2-hydroxy-2-methylpropanenitrile + 1 NADP(+) = 1 H(+) + 1 dioxygen + 1 NADPH + 1 2-methylpropionitrile | H2O + NADP(+) + 2-hydroxy-2-methylpropanenitrile <=> H(+) + NADPH + dioxygen + 2-methylpropionitrile | intracellular | 1.14.13.- | - | -
MNXR24600_i: 1 H2O + 1 NADP(+) + 1 2-methoxy-6-all-trans-polyprenyl-1,4-benzoquinol = 1 H(+) + 1 dioxygen + 1 2-hexaprenyl-6-methoxyphenol + 1 NADPH | H2O + NADP(+) + 2-methoxy-6-all-trans-polyprenyl-1,4-benzoquinol <=> H(+) + NADPH + dioxygen + 2-hexaprenyl-6-methoxyphenol | intracellular | 1.14.13.- | - | -
MNXR1929_i: 2 H2O + 1 NADP(+) + 1 acetaldehyde = 1 H(+) + 1 ethanol + 1 dioxygen + 1 NADPH | 2 H2O + acetaldehyde + NADP(+) <=> H(+) + NADPH + ethanol + dioxygen | intracellular | - | - | -
MNXR23435_i: 1 ethanol + 1 phosphate = 1 ethyl phosphate(2-) + 1 H2O | ethanol + phosphate <=> H2O + ethyl phosphate(2-) | intracellular | 3.1.3.1 | MetaCyc_FBGN0014458_MONOMER_i or MetaCyc_FBGN0004474_MONOMER_i or MetaCyc_FBGN0000106_MONOMER_i or MetaCyc_FBGN0014410_MONOMER_i or MetaCyc_FBGN0030661_MONOMER_i or MetaCyc_FBGN0016123_MONOMER_i or MetaCyc_FBGN0037786_MONOMER_i or MetaCyc_FBGN0038845_MONOMER_i or MetaCyc_FBGN0043791_MONOMER_i or MetaCyc_FBGN0035619_MONOMER_i or MetaCyc_FBGN0035620_MONOMER_i or MetaCyc_FBGN0037083_MONOMER_i or MetaCyc_FBGN0033423_MONOMER_i or MetaCyc_FBGN0034710_MONOMER_i or MetaCyc_FBGN0034711_MONOMER_i or MetaCyc_FBGN0034712_MONOMER_i or MetaCyc_FBGN0032779_MONOMER_i | -
MNXR23434_i: 1 H2O + 1 diethylphosphate = 1 H(+) + 1 ethyl phosphate(2-) + 1 ethanol | H2O + diethylphosphate <=> H(+) + ethanol + ethyl phosphate(2-) | intracellular | 3.1.3.- | - | -
MNXR63927_i: 1 CO(2) + 1 hydrogen peroxide + 1 Allantoin = 1 urate + 2 H2O + 1 dioxygen | CO(2) + hydrogen peroxide + Allantoin <=> 2 H2O + dioxygen + urate | intracellular | - | - | -
MNXR63445_i: 1 H(+) + 1 hydrogen peroxide + 1 geranate = 1 geranial + 1 H2O + 1 dioxygen | H(+) + hydrogen peroxide + geranate <=> H2O + dioxygen + geranial | intracellular | 1.2.3.1 | MetaCyc_FBGN0000065_MONOMER_i | -
MNXR63721_i: 1 H2O + 1 3-decaprenyl-4,5-dihydroxybenzoate + 1 NADP(+) = 1 H(+) + 1 3-decaprenyl-4-hydroxybenzoate + 1 dioxygen + 1 NADPH | H2O + NADP(+) + 3-decaprenyl-4,5-dihydroxybenzoate <=> H(+) + NADPH + dioxygen + 3-decaprenyl-4-hydroxybenzoate | intracellular | 1.14.13.- | - | -
MNXR56197_i: 1 H(+) + 1 diphosphate(3-) + 1 3-decaprenyl-4-hydroxybenzoate = 1 4-hydroxybenzoate + 1 all-trans-decaprenyl diphosphate | H(+) + diphosphate(3-) + 3-decaprenyl-4-hydroxybenzoate <=> 4-hydroxybenzoate + all-trans-decaprenyl diphosphate | intracellular | 2.5.1.39 | - | -
MNXR49823_i: 1 H2O + 1 dioxygen + 1 diamine = 1 NH4(+) + 1 hydrogen peroxide + 1 monoamine | H2O + dioxygen + diamine <=> hydrogen peroxide + NH4(+) + monoamine | intracellular | 1.4.3.22 | - | -
MNXR23518_i: 1 H(+) + 1 NH4(+) + 1 ethylsulfenate + 1 pyruvate = 1 H(+) + 1 ethiin + 1 H2O | pyruvate + NH4(+) + ethylsulfenate <=> H2O + H(+) + ethiin | intracellular | 4.4.1.4 | - | -
RXN-10716 | H2O + dioxygen + tryptaminium <=> H(+) + hydrogen peroxide + NH4(+) + indole-3-acetaldehyde | intracellular | - | - | -
MNXR63271_i: 1 H2O + 1 3-indoleglycolaldehyde + 1 an oxidized electron acceptor = 1 AH2 + 1 dioxygen + 1 indole-3-acetaldehyde | H2O + an oxidized electron acceptor + 3-indoleglycolaldehyde <=> AH2 + dioxygen + indole-3-acetaldehyde | intracellular | 1.13.99.- | - | -
MNXR63726_i: 1 Ubiquinone-8 + 1 AH2 = 1 ubiquinol-8 + 1 an oxidized electron acceptor | AH2 + Ubiquinone-8 <=> an oxidized electron acceptor + ubiquinol-8 | intracellular | - | - | -
MNXR62000_i: 1 pyruvate + 1 AH2 = 1 (S)-lactate + 1 an oxidized electron acceptor | pyruvate + AH2 <=> (S)-lactate + an oxidized electron acceptor | intracellular | - | - | -
MNXR63799_i: 2 H2O + 1 a lipid linoleoyl group + 1 an oxidized electron acceptor = 1 a lipid oleoyl-group + 1 AH2 + 1 dioxygen | 2 H2O + an oxidized electron acceptor + a lipid linoleoyl group <=> AH2 + dioxygen + a lipid oleoyl-group | intracellular | 1.14.19.6 | - | -
MNXR63800_i: 1 H(+) + 1 lipid + 1 oleoyl-CoA(4-) = 1 CoA + 1 a lipid oleoyl-group | H(+) + oleoyl-CoA(4-) + lipid <=> CoA + a lipid oleoyl-group | intracellular | - | - | -
MNXR23555_i: 1 H(+) + 1 H2O + 1 dioxygen + 1 L-phenylalanine = 1 CO(2) + 1 NH4(+) + 1 hydrogen peroxide + 1 phenylacetaldehyde | H2O + H(+) + dioxygen + L-phenylalanine => CO(2) + hydrogen peroxide + NH4(+) + phenylacetaldehyde | intracellular | - | - | -
MNXR22907_i: 1 H(+) + 1 4-methyl-2-oxopentanoate = 1 CO(2) + 1 3-methylbutanal | H(+) + 4-methyl-2-oxopentanoate <=> CO(2) + 3-methylbutanal | intracellular | 4.1.1.1 | - | -
MNXR62141_i: 1 H(+) + 1 (R)-5-phosphonatomevalonate(3-) = 1 isopentenyl phosphate + 1 CO(2) + 1 H2O | H(+) + (R)-5-phosphonatomevalonate(3-) <=> H2O + CO(2) + isopentenyl phosphate | intracellular | - | - | -
MNXR22926_i: 1 CO(2) + 1 2-methylbutyrate = 1 (S)-3-methyl-2-oxovalerate | CO(2) + 2-methylbutyrate <=> (S)-3-methyl-2-oxovalerate | intracellular | - | - | -
MNXR20554_i: 1 (S)-3-methyl-2-oxovalerate + 1 an [apo BCAA dehydrogenase E2 protein] N6-lipoyl-L-lysine = 1 [lipoamide acyltransferase] N6-S-[2-methylbutanoyl]dihydrolipoyl-L-lysine + 1 CO(2) | (S)-3-methyl-2-oxovalerate + an [apo BCAA dehydrogenase E2 protein] N6-lipoyl-L-lysine <=> CO(2) + [lipoamide acyltransferase] N6-S-[2-methylbutanoyl]dihydrolipoyl-L-lysine | intracellular | 1.2.4.4 | MetaCyc_FBGN0039993_MONOMER_i or MetaCyc_FBGN0037709_MONOMER_i | -
MNXR64138_i: 1 CO(2) + 1 zymosterone + 1 NADPH = 1 NADP(+) + 1 4-carboxyzymosterol | NADPH + CO(2) + zymosterone => NADP(+) + 4-carboxyzymosterol | intracellular | 1.1.1.170 | - | -
MNXR5499_i: 1 H(+) + 1 L-xylulose + 1 NADPH = 1 NADP(+) + 1 xylitol | H(+) + NADPH + L-xylulose <=> NADP(+) + xylitol | intracellular | 1.1.1.10 | - | -
MNXR22499_i: 1 H(+) + 1 NADPH + 1 18-oxo-oleate = 1 NADP(+) + 1 18-hydroxyoleate | H(+) + NADPH + 18-oxo-oleate <=> NADP(+) + 18-hydroxyoleate | intracellular | 1.1.1.- | - | -
MNXR63647_i: 1 H(+) + 1 GDP-4-dehydro-3,6-dideoxymannose + 1 NADPH = 1 GDP-L-colitose + 1 NADP(+) | H(+) + NADPH + GDP-4-dehydro-3,6-dideoxymannose <=> NADP(+) + GDP-L-colitose | intracellular | - | - | -
MNXR10061_i: 1 H(+) + 1 NADPH + 1 4,4-dimethyl-5-Œ±-cholesta-8,14-dien-3-Œ≤-ol = 1 NADP(+) + 1 4,4-dimethyl-5Œ±-cholesta-8-en-3-Œ≤-ol | H(+) + NADPH + 4,4-dimethyl-5-Œ±-cholesta-8,14-dien-3-Œ≤-ol <=> NADP(+) + 4,4-dimethyl-5Œ±-cholesta-8-en-3-Œ≤-ol | intracellular | 1.3.1.70 | - | -
MNXR22500_i: 1 H2O + 1 NADP(+) + 1 18-oxo-oleate = 2 H(+) + 1 octadecenedioate + 1 NADPH | H2O + NADP(+) + 18-oxo-oleate <=> 2 H(+) + NADPH + octadecenedioate | intracellular | 1.2.1.- | - | -
MNXR37827_i: 3 H(+) + 1 NADP(+) + 1 131-oxo-magnesium-protoporphyrin IX 13-monomethyl ester = 1 NADPH + 1 131-hydroxy-magnesium-protoporphyrin IX 13-monomethyl ester | 3 H(+) + NADP(+) + 131-oxo-magnesium-protoporphyrin IX 13-monomethyl ester <=> NADPH + 131-hydroxy-magnesium-protoporphyrin IX 13-monomethyl ester | intracellular | 1.14.13.- | - | -
MNXR52397_i: 1 H2O + 1 NADPH + 1 magnesium-protoporphyrin IX 13-monomethyl ester = 3 H(+) + 1 NADP(+) + 1 131-hydroxy-magnesium-protoporphyrin IX 13-monomethyl ester | H2O + NADPH + magnesium-protoporphyrin IX 13-monomethyl ester <=> 3 H(+) + NADP(+) + 131-hydroxy-magnesium-protoporphyrin IX 13-monomethyl ester | intracellular | 1.14.13.- | - | -
MNXR63354_i: 4 H(+) + 1 CO(2) + 1 gibberellin A4 + 1 NADP(+) = 1 GA14 + 1 dioxygen + 1 NADPH | 4 H(+) + NADP(+) + CO(2) + gibberellin A4 <=> NADPH + dioxygen + GA14 | intracellular | 1.14.-.- | MetaCyc_FBGN0053099_MONOMER_i | -
MNXR14516_i: 1 dioxygen + 2 R'C(R)SH = 1 hydrogen peroxide + 1 R'C(R)S-S(R)CR' | dioxygen + 2 R'C(R)SH <=> hydrogen peroxide + R'C(R)S-S(R)CR' | intracellular | 1.8.3.2 | MetaCyc_FBGN0038919_MONOMER_i or MetaCyc_FBGN0038918_MONOMER_i or MetaCyc_FBGN0033814_MONOMER_i or MetaCyc_FBGN0031068_MONOMER_i | -
MNXR19259_i: 2 H(+) + 1 3-(4-hydroxyphenyl)pyruvate + 1 dioxygen = 1 CO(2) + 1 H2O + 1 4-hydroxyphenylacetate | 2 H(+) + dioxygen + 3-(4-hydroxyphenyl)pyruvate <=> H2O + CO(2) + 4-hydroxyphenylacetate | intracellular | 1.2.3.13 | - | -
MNXR22913_i: 1 H(+) + 1 4-methylthio-2-oxobutanoate = 1 CO(2) + 1 3-methylthiopropanal | H(+) + 4-methylthio-2-oxobutanoate <=> CO(2) + 3-methylthiopropanal | intracellular | - | - | -
MNXR61499_i: 3 H(+) + 3 malonyl-CoA + 1 isovaleryl-CoA = 4 CoA + 3 CO(2) + 1 3-methyl-1-(2,4,6-trihydroxyphenyl)butan-1-one | 3 H(+) + 3 malonyl-CoA + isovaleryl-CoA <=> 3 CO(2) + 4 CoA + 3-methyl-1-(2,4,6-trihydroxyphenyl)butan-1-one | intracellular | 2.3.1.156 | - | -
MNXR63392_i: 1 Dimethylallyl diphosphate + 1 3-methyl-1-(2,4,6-trihydroxyphenyl)butan-1-one = 1 H(+) + 1 4-prenylphlorisovalerophenone + 1 diphosphate(3-) | Dimethylallyl diphosphate + 3-methyl-1-(2,4,6-trihydroxyphenyl)butan-1-one <=> H(+) + diphosphate(3-) + 4-prenylphlorisovalerophenone | intracellular | 2.5.1.- | MetaCyc_FBGN0028375_MONOMER_i | -
MNXR63391_i: 1 diphosphate(3-) + 1 diprenylphlorisovalerophenone = 1 4-prenylphlorisovalerophenone + 1 Dimethylallyl diphosphate | diphosphate(3-) + diprenylphlorisovalerophenone <=> Dimethylallyl diphosphate + 4-prenylphlorisovalerophenone | intracellular | 2.5.1.- | MetaCyc_FBGN0028375_MONOMER_i | -
RXN-4543 | Dimethylallyl diphosphate + a tRNA: <=> diphosphate(3-) + prenyl-tRNA: | intracellular | - | MetaCyc_FBGN0043799_MONOMER_i | -
MNXR2015_i: 1 diphosphate(3-) + 1 AMP + 1 linoleoyl-CoA(4-) = 1 CoA + 1 linoleate + 1 ATP | diphosphate(3-) + AMP + linoleoyl-CoA(4-) => CoA + ATP + linoleate | intracellular | 6.2.1.3 | MetaCyc_FBGN0039156_MONOMER_i or MetaCyc_FBGN0029945_MONOMER_i or MetaCyc_FBGN0027601_MONOMER_i or MetaCyc_FBGN0010609_MONOMER_i or MetaCyc_FBGN0036821_MONOMER_i or MetaCyc_FBGN0031703_MONOMER_i or MetaCyc_FBGN0028519_MONOMER_i or MetaCyc_FBGN0027348_MONOMER_i | -
RXN-8994 | Isopentenyl diphosphate + ditrans,dicis-Pentaprenyl diphosphate <=> diphosphate(3-) + ditrans,tricis-Hexaprenyl diphosphate | intracellular | - | - | -
RXN-8995 | Isopentenyl diphosphate + ditrans,tricis-Hexaprenyl diphosphate <=> diphosphate(3-) + ditrans,tetracis-Heptaprenyl diphosphate | intracellular | - | - | -
RXN-8996 | Isopentenyl diphosphate + ditrans,tetracis-Heptaprenyl diphosphate <=> diphosphate(3-) + ditrans,pentacis-Octaprenyl diphosphate | intracellular | - | - | -
MNXR63701_i: 1 H(+) + 1 Farnesyl diphosphate + 9 Isopentenyl diphosphate = 9 diphosphate(3-) + 1 dodecaprenyl diphosphate | H(+) + Farnesyl diphosphate + 9 Isopentenyl diphosphate <=> 9 diphosphate(3-) + dodecaprenyl diphosphate | intracellular | 2.5.1.- | - | -
MNXR63735_i: 1 H(+) + 1 Farnesyl diphosphate + 10 Isopentenyl diphosphate = 10 diphosphate(3-) + 1 ditrans,polycis-tridecaprenyl diphosphate | H(+) + Farnesyl diphosphate + 10 Isopentenyl diphosphate <=> 10 diphosphate(3-) + ditrans,polycis-tridecaprenyl diphosphate | intracellular | 2.5.1.- | - | -
MNXR2023_i: 1 diphosphate(3-) + 1 AMP + 1 arachidonoyl-CoA(4-) = 1 CoA + 1 arachidonate + 1 ATP | diphosphate(3-) + AMP + arachidonoyl-CoA(4-) <=> CoA + ATP + arachidonate | intracellular | 6.2.1.15 | MetaCyc_FBGN0010609_MONOMER_i or MetaCyc_FBGN0027348_MONOMER_i or MetaCyc_FBGN0027601_MONOMER_i or MetaCyc_FBGN0028519_MONOMER_i or MetaCyc_FBGN0029945_MONOMER_i or MetaCyc_FBGN0031703_MONOMER_i or MetaCyc_FBGN0036821_MONOMER_i or MetaCyc_FBGN0039156_MONOMER_i | -
MNXR20561_i: 1 H(+) + 1 a (5')ppPur-mRNA + 1 GTP = 1 diphosphate(3-) + 1 a G(5')ppPur-mRNA | H(+) + GTP + a (5')ppPur-mRNA <=> diphosphate(3-) + a G(5')ppPur-mRNA | intracellular | 2.7.7.50 | MetaCyc_FBGN0030556_MONOMER_i | -
MNXR63846_i: 1 H2O + 1 hexadecaprenyl diphosphate = 1 H(+) + 1 diphosphate(3-) + 1 di-trans, poly-cis-polyprenol (C80) | H2O + hexadecaprenyl diphosphate <=> H(+) + diphosphate(3-) + di-trans, poly-cis-polyprenol (C80) | intracellular | - | - | -
MNXR61937_i: 1 diphosphate(3-) + 1 AMP + 1 deoxyribonucleotide = 1 deoxyribonucleotide + 1 ATP + 1 (deoxynucleotides)(m) | diphosphate(3-) + AMP <=> ATP + deoxyribonucleotide + (deoxynucleotides)(m) | intracellular | 6.5.1.1 | MetaCyc_FBGN0013774_MONOMER_i or MetaCyc_FBGN0014434_MONOMER_i or MetaCyc_FBGN0013775_MONOMER_i or MetaCyc_FBGN0030506_MONOMER_i or MetaCyc_FBGN0038035_MONOMER_i or MetaCyc_FBGN0034922_MONOMER_i | -
TRNA-ADENYLYLTRANSFERASE-RXN | ATP <=> diphosphate(3-) + a tRNA: + a tRNA containing a 3' CCA end | intracellular | - | MetaCyc_FBGN0037470_MONOMER_i | -
MNXR61603_i: 1 Farnesyl diphosphate + 1 peptidyl-cysteine = 1 diphosphate(3-) + 1 a farnesylated protein | Farnesyl diphosphate + peptidyl-cysteine <=> diphosphate(3-) + a farnesylated protein | intracellular | 2.5.1.58 | MetaCyc_FBGN0014433_MONOMER_i or MetaCyc_FBGN0011595_MONOMER_i or MetaCyc_FBGN0031633_MONOMER_i | -
MNXR63700_i: 1 H(+) + 1 Farnesyl diphosphate + 8 Isopentenyl diphosphate = 8 diphosphate(3-) + 1 all-trans-undecaprenyl diphosphate(3-) | H(+) + Farnesyl diphosphate + 8 Isopentenyl diphosphate <=> 8 diphosphate(3-) + all-trans-undecaprenyl diphosphate(3-) | intracellular | 2.5.1.- | - | -
MNXR63845_i: 1 H(+) + 1 Farnesyl diphosphate + 13 Isopentenyl diphosphate = 13 diphosphate(3-) + 1 hexadecaprenyl diphosphate | H(+) + Farnesyl diphosphate + 13 Isopentenyl diphosphate <=> 13 diphosphate(3-) + hexadecaprenyl diphosphate | intracellular | 2.5.1.87 | - | -
_2.5.1.21-RXN: 2.5.1.21-RXN | 2 Farnesyl diphosphate <=> diphosphate(3-) + presqualene diphosphate | intracellular | - | - | -
MNXR20777_i: 1 diphosphate(3-) + 1 Cyclic-Phosphate-Terminated-RNAs + 1 AMP = 1 3-Prime-Phosphate-Terminated-RNAs + 1 ATP | diphosphate(3-) + AMP + Cyclic-Phosphate-Terminated-RNAs <=> ATP + 3-Prime-Phosphate-Terminated-RNAs | intracellular | 6.5.1.4 | MetaCyc_FBGN0020909_MONOMER_i or MetaCyc_FBGN0025630_MONOMER_i | -
MNXR62071_i: 1 ATP + 1 messenger RNA = 1 diphosphate(3-) + 1 messenger RNA | ATP <=> diphosphate(3-) + messenger RNA | intracellular | 2.7.7.19 | MetaCyc_FBGN0030353_MONOMER_i or MetaCyc_FBGN0037368_MONOMER_i or MetaCyc_FBGN0037369_MONOMER_i or MetaCyc_FBGN0038934_MONOMER_i or MetaCyc_FBGN0015949_MONOMER_i | -
MNXR63394_i: 1 diphosphate(3-) + 1 diprenylphlorisobutyrophenone = 1 4-prenylphlorisobutyrophenone + 1 Dimethylallyl diphosphate | diphosphate(3-) + diprenylphlorisobutyrophenone <=> Dimethylallyl diphosphate + 4-prenylphlorisobutyrophenone | intracellular | 2.5.1.- | MetaCyc_FBGN0028375_MONOMER_i | -
MNXR63393_i: 1 H(+) + 1 4-prenylphlorisobutyrophenone + 1 diphosphate(3-) = 1 phlorisobutyrophenone + 1 Dimethylallyl diphosphate | H(+) + diphosphate(3-) + 4-prenylphlorisobutyrophenone <=> Dimethylallyl diphosphate + phlorisobutyrophenone | intracellular | 2.5.1.- | MetaCyc_FBGN0028375_MONOMER_i | -
MNXR63390_i: 3 H(+) + 1 isobutyryl-CoA + 3 malonyl-CoA = 4 CoA + 1 phlorisobutyrophenone + 3 CO(2) | 3 H(+) + isobutyryl-CoA + 3 malonyl-CoA <=> 3 CO(2) + 4 CoA + phlorisobutyrophenone | intracellular | 2.3.1.156 | - | -
MNXR61998_i: 1 H(+) + 1 4-methyl-2-oxopentanoate + 1 an [apo BCAA dehydrogenase E2 protein] N6-lipoyl-L-lysine = 1 a [apo BCAA dehydrogenase E2 protein] N6-S-[3-methylbutanoyl]dihydrolipoyl-L-lysine + 1 CO(2) | H(+) + 4-methyl-2-oxopentanoate + an [apo BCAA dehydrogenase E2 protein] N6-lipoyl-L-lysine <=> CO(2) + a [apo BCAA dehydrogenase E2 protein] N6-S-[3-methylbutanoyl]dihydrolipoyl-L-lysine | intracellular | 1.2.4.4 | MetaCyc_FBGN0039993_MONOMER_i or MetaCyc_FBGN0037709_MONOMER_i | -
MNXR63795_i: 1 H(+) + 1 a decanoyl-[acp] + 1 malonyl-CoA = 1 CoA + 1 CO(2) + 1 a 3-oxo-dodecanoyl-[acp] | H(+) + malonyl-CoA + a decanoyl-[acp] <=> CO(2) + CoA + a 3-oxo-dodecanoyl-[acp] | intracellular | 2.3.1.41 | MetaCyc_FBGN0037356_MONOMER_i or MetaCyc_FBGN0042627_MONOMER_i | -
MNXR23874_i: 1 H(+) + 1 NADPH + 1 a 3-oxo-dodecanoyl-[acp] = 1 a (R)-3-hydroxydodecanoyl-[acp] + 1 NADP(+) | H(+) + NADPH + a 3-oxo-dodecanoyl-[acp] <=> NADP(+) + a (R)-3-hydroxydodecanoyl-[acp] | intracellular | 1.1.1.100 | - | -
MNXR23875_i: 1 H2O + 1 a trans dodec-2-enoyl-[acp] = 1 a (R)-3-hydroxydodecanoyl-[acp] | H2O + a trans dodec-2-enoyl-[acp] <=> a (R)-3-hydroxydodecanoyl-[acp] | intracellular | 4.2.1.59 | - | -
MNXR10062_i: 1 H(+) + 1 NADPH + 1 5Œ±-cholesta-8-en-3-one = 1 5alpha-cholest-8-en-3beta-ol + 1 NADP(+) | H(+) + NADPH + 5Œ±-cholesta-8-en-3-one <=> NADP(+) + 5alpha-cholest-8-en-3beta-ol | intracellular | 1.1.1.270 | - | -
MNXR1551_i: 1 H(+) + 1 NADPH + 1 7-dehydrodesmosterol = 1 NADP(+) + 1 desmosterol | H(+) + NADPH + 7-dehydrodesmosterol <=> NADP(+) + desmosterol | intracellular | 1.3.1.21 | - | -
MNXR37828_i: 3 H(+) + 1 NADP(+) + 1 divinyl protochlorophyllide a = 1 NADPH + 1 131-oxo-magnesium-protoporphyrin IX 13-monomethyl ester | 3 H(+) + NADP(+) + divinyl protochlorophyllide a <=> NADPH + 131-oxo-magnesium-protoporphyrin IX 13-monomethyl ester | intracellular | 1.14.13.- | - | -
MNXR21180_i: 1 H2O + 1 NADP(+) + 1 trans-caffeate = 1 H(+) + 1 dioxygen + 1 trans-4-coumarate + 1 NADPH | H2O + NADP(+) + trans-caffeate <=> H(+) + NADPH + dioxygen + trans-4-coumarate | intracellular | - | - | -
RXN-9260 | trans-4-coumarate <=> 2,4-dihydroxycinnamate: C9H7O4 | intracellular | - | - | -
RXN-9261 | H(+) + 2,4-dihydroxycinnamate: C9H7O4 <=> H2O + umbelliferone | intracellular | - | - | -
RXN-9262 | H2O + umbelliferone <=> 2 H(+) + esculetin | intracellular | - | - | -
RXN-9268 | 2-hydroxycaffeate: C9H7O5 <=> esculetin | intracellular | - | - | -
MNXR63513_i: 1 H2O + 1 Bergaptol + 1 NADP(+) = 1 H(+) + 1 dioxygen + 1 psoralen + 1 NADPH | H2O + NADP(+) + Bergaptol <=> H(+) + NADPH + dioxygen + psoralen | intracellular | - | - | -
MNXR5779_i: 2 H2O + 1 NADP(+) + 1 14-oxolanosterol = 1 H(+) + 1 dioxygen + 1 NADPH + 1 14-hydroxylanosterol | 2 H2O + NADP(+) + 14-oxolanosterol <=> H(+) + NADPH + dioxygen + 14-hydroxylanosterol | intracellular | - | - | -
AMINE-OXIDASE-FLAVIN-CONTAINING-RXN | H2O + dioxygen + an alkylamine <=> aldehyde + hydrogen peroxide + NH4(+) | intracellular | - | MetaCyc_FBGN0028417_MONOMER_i | -
MNXR38035_i: 3 H(+) + 1 N-acyl-4-hydroxysphinganine = 1 aldehyde + 1 4-hydroxysphinganine | 3 H(+) + N-acyl-4-hydroxysphinganine <=> aldehyde + 4-hydroxysphinganine | intracellular | - | - | -
MNXR55918_i: 1 H(+) + 1 phytosphingosine 1-phosphate + 1 ADP = 1 ATP + 1 4-hydroxysphinganine | H(+) + ADP + phytosphingosine 1-phosphate <=> ATP + 4-hydroxysphinganine | intracellular | 2.7.1.91 | - | -
MNXR55905_i: 1 H2O + 1 phytosphingosine 1-phosphate = 1 phosphate + 1 4-hydroxysphinganine | H2O + phytosphingosine 1-phosphate <=> phosphate + 4-hydroxysphinganine | intracellular | - | - | -
MNXR37249_i: 1 H2O + 1 4-aminoimidazole = 2 H(+) + 1 NH4(+) + 1 4-imidazolone | H2O + 4-aminoimidazole <=> 2 H(+) + NH4(+) + 4-imidazolone | intracellular | 3.5.4.8 | - | -
MNXR37275_i: 1 H(+) + 1 H2O + 1 4-imidazolone = 1 N-formimidoylglycine zwitterion | H2O + H(+) + 4-imidazolone <=> N-formimidoylglycine zwitterion | intracellular | 3.5.2.- | - | -
MNXR8038_i: 1 H(+) + 1 thioredoxin + 1 glycine + 1 phosphate = 1 thioredoxin disulfide + 1 NH4(+) + 1 H2O + 1 acetyl phosphate(2-) | H(+) + phosphate + thioredoxin + glycine <=> H2O + thioredoxin disulfide + NH4(+) + acetyl phosphate(2-) | intracellular | 1.21.4.2 | - | -
MNXR61515_i: 1 an alkylamine + 1 a [protein]-L-glutamine = 1 NH4(+) + 1 a protein-N5-alkylglutamine | an alkylamine + a [protein]-L-glutamine <=> NH4(+) + a protein-N5-alkylglutamine | intracellular | 2.3.2.13 | MetaCyc_FBGN0030796_MONOMER_i or MetaCyc_FBGN0031975_MONOMER_i | -
MNXR61966_i: 1 H(+) + 1 NH4(+) + 1 a 5-oxoprolyl-peptide = 1 an L-glutaminyl-peptide | H(+) + NH4(+) + a 5-oxoprolyl-peptide <=> an L-glutaminyl-peptide | intracellular | 2.3.2.5 | MetaCyc_FBGN0036999_MONOMER_i or MetaCyc_FBGN0052412_MONOMER_i | -
MNXR5040_i: 1 thioredoxin + 1 hydrogen peroxide = 1 thioredoxin disulfide + 2 H2O | thioredoxin + hydrogen peroxide <=> 2 H2O + thioredoxin disulfide | intracellular | 1.11.1.16 | MetaCyc_FBGN0038519_MONOMER_i or MetaCyc_FBGN0040308_MONOMER_i or MetaCyc_FBGN0040309_MONOMER_i or MetaCyc_FBGN0036490_MONOMER_i | -
RXN-8669: MsrA | H2O + thioredoxin disulfide + L-methionine zwitterion <=> L-methionine sulfoxide: C5H11NO3S + a thioredoxin: | intracellular | - | MetaCyc_FBGN0037847_MONOMER_i or MetaCyc_FBGN0000565_MONOMER_i | -
MNXR7457_i: 1 thioredoxin + 1 ribonucleoside diphosphate = 1 thioredoxin disulfide + 1 H2O + 1 2'-deoxyribonucleoside diphosphate | thioredoxin + ribonucleoside diphosphate <=> H2O + thioredoxin disulfide + 2'-deoxyribonucleoside diphosphate | intracellular | 1.17.4.1 | MetaCyc_FBGN0011704_MONOMER_i or MetaCyc_FBGN0011703_MONOMER_i | -
MNXR63596_i: 1 thioredoxin + 1 a protein-L-methionine-(S)-S-oxide = 1 thioredoxin disulfide + 1 H2O + 1 L-methionine zwitterion | thioredoxin + a protein-L-methionine-(S)-S-oxide <=> H2O + thioredoxin disulfide + L-methionine zwitterion | intracellular | 1.8.4.11 | MetaCyc_FBGN0037847_MONOMER_i or MetaCyc_FBGN0000565_MONOMER_i | -
MNXR2930_i: 1 H(+) + 2 L-methionine zwitterion = 1 S-methyl-L-methionine zwitterion + 1 homocysteine zwitterion | H(+) + 2 L-methionine zwitterion <=> homocysteine zwitterion + S-methyl-L-methionine zwitterion | intracellular | 2.1.1.10 | MetaCyc_FBGN0032726_MONOMER_i or MetaCyc_FBGN0032727_MONOMER_i | -